Organism: Photobacterium sanctipauli. Proteins placed by automatic annotation (unreviewed entries).

Sub-pathway: IMP from 5-formamido-1-(5-phospho-D-ribosyl)imidazole-4-carboxamide
Step 1 of 1: IMP cyclohydrolase (EC 3.5.4.10); phosphoribosylaminoimidazolecarboxamide formyltransferase (EC 2.1.2.3). Genes: purH (C9I98_23440, A0A2T3ND70)
  IMP + H2O = 5-formamido-1-(5-phospho-D-ribosyl)imidazole-4-carboxamide [RHEA:18445]
  (6R)-10-formyltetrahydrofolate + 5-amino-1-(5-phospho-beta-D-ribosyl)imidazole-4-carboxamide = 5-formamido-1-(5-phospho-D-ribosyl)imidazole-4-carboxamide + (6S)-5,6,7,8-tetrahydrofolate [RHEA:22192]

Sub-pathway: N(1)-(5-phospho-D-ribosyl)glycinamide from 5-phospho-alpha-D-ribose 1-diphosphate
Step 1 of 2: amidophosphoribosyltransferase (EC 2.4.2.14). Genes: purF (C9I98_11115, A0A2T3NT55)
  5-phospho-beta-D-ribosylamine + L-glutamate + diphosphate = 5-phospho-alpha-D-ribose 1-diphosphate + L-glutamine + H2O [RHEA:14905]
Step 2 of 2: phosphoribosylamine--glycine ligase (EC 6.3.4.13). Genes: purD (C9I98_23435, A0A2T3ND86)
  5-phospho-beta-D-ribosylamine + glycine + ATP = N(1)-(5-phospho-beta-D-ribosyl)glycinamide + ADP + phosphate + H(+) [RHEA:17453]

Sub-pathway: N(2)-formyl-N(1)-(5-phospho-D-ribosyl)glycinamide from N(1)-(5-phospho-D-ribosyl)glycinamide (10-formyl THF route)
Step 1 of 1: phosphoribosylglycinamide formyltransferase 1 (EC 2.1.2.2). Genes: purN (C9I98_26040, A0A2T3N846)
  N(1)-(5-phospho-beta-D-ribosyl)glycinamide + (6R)-10-formyltetrahydrofolate = N(2)-formyl-N(1)-(5-phospho-beta-D-ribosyl)glycinamide + (6S)-5,6,7,8-tetrahydrofolate + H(+) [RHEA:15053]

Sub-pathway: N(2)-formyl-N(1)-(5-phospho-D-ribosyl)glycinamide from N(1)-(5-phospho-D-ribosyl)glycinamide (formate route)
Step 1 of 1: phosphoribosylglycinamide formyltransferase 2 (EC 6.3.1.21). Genes: purT (C9I98_21390, A0A2T3NI85)
  N(1)-(5-phospho-beta-D-ribosyl)glycinamide + formate + ATP = N(2)-formyl-N(1)-(5-phospho-beta-D-ribosyl)glycinamide + ADP + phosphate + H(+) [RHEA:24829]

Sub-pathway: 5-amino-1-(5-phospho-D-ribosyl)imidazole from N(2)-formyl-N(1)-(5-phospho-D-ribosyl)glycinamide
Step 1 of 2: phosphoribosylformylglycinamidine synthase (EC 6.3.5.3). Genes: purL (C9I98_12120, A0A2T3NTR1)
  N(2)-formyl-N(1)-(5-phospho-beta-D-ribosyl)glycinamide + L-glutamine + ATP + H2O = 2-formamido-N(1)-(5-O-phospho-beta-D-ribosyl)acetamidine + L-glutamate + ADP + phosphate + H(+) [RHEA:17129]
Step 2 of 2: phosphoribosylformylglycinamidine cyclo-ligase (EC 6.3.3.1). Genes: purM (C9I98_26045, A0A2T3N836)
  2-formamido-N(1)-(5-O-phospho-beta-D-ribosyl)acetamidine + ATP = 5-amino-1-(5-phospho-beta-D-ribosyl)imidazole + ADP + phosphate + H(+) [RHEA:23032]

Sub-pathway: 5-amino-1-(5-phospho-D-ribosyl)imidazole-4-carboxylate from 5-amino-1-(5-phospho-D-ribosyl)imidazole (N5-CAIR route)
Step 1 of 2: 5-(carboxyamino)imidazole ribonucleotide synthase (EC 6.3.4.18). Genes: purK (C9I98_24100, A0A2T3NCA6)
  5-amino-1-(5-phospho-beta-D-ribosyl)imidazole + hydrogencarbonate + ATP = 5-carboxyamino-1-(5-phospho-D-ribosyl)imidazole + ADP + phosphate + 2 H(+) [RHEA:19317]
Step 2 of 2: 5-(carboxyamino)imidazole ribonucleotide mutase (EC 5.4.99.18). Genes: purE (C9I98_24105, A0A2T3NCE5)
  5-carboxyamino-1-(5-phospho-D-ribosyl)imidazole + H(+) = 5-amino-1-(5-phospho-D-ribosyl)imidazole-4-carboxylate [RHEA:13193]

Sub-pathway: 5-amino-1-(5-phospho-D-ribosyl)imidazole-4-carboxamide from 5-amino-1-(5-phospho-D-ribosyl)imidazole-4-carboxylate
Step 1 of 2: phosphoribosylaminoimidazolesuccinocarboxamide synthase (EC 6.3.2.6). Genes: purC (C9I98_17525, A0A2T3NPJ7)
  5-amino-1-(5-phospho-D-ribosyl)imidazole-4-carboxylate + L-aspartate + ATP = (2S)-2-[5-amino-1-(5-phospho-beta-D-ribosyl)imidazole-4-carboxamido]succinate + ADP + phosphate + 2 H(+) [RHEA:22628]
Step 2 of 2: adenylosuccinate lyase (EC 4.3.2.2). Genes: C9I98_03845 (A0A2T3NXV6)
  (2S)-2-[5-amino-1-(5-phospho-beta-D-ribosyl)imidazole-4-carboxamido]succinate = 5-amino-1-(5-phospho-beta-D-ribosyl)imidazole-4-carboxamide + fumarate [RHEA:23920]
  N(6)-(1,2-dicarboxyethyl)-AMP = fumarate + AMP [RHEA:16853]

Sub-pathway: formate from 10-formyl-5,6,7,8-tetrahydrofolate
Step 1 of 1: formyltetrahydrofolate deformylase (EC 3.5.1.10). Genes: purU (C9I98_14835, A0A2T3NR70), purU (C9I98_06405, A0A2T3NW28)
  (6R)-10-formyltetrahydrofolate + H2O = (6S)-5,6,7,8-tetrahydrofolate + formate + H(+) [RHEA:19833]

Pathway: IMP biosynthesis via de novo pathway (purine metabolism) in Photobacterium sanctipauli.
